AGORA2 Corynebacterium aurimucosum ATCC 700975: Glycolysis/gluconeogenesis
Organism: Corynebacterium aurimucosum ATCC 700975
29 reactions and 33 genes.

reaction | equation | compartment | EC | gene rule | PMID
ALCD2x: alcohol dehydrogenase (ethanol) | Ethanol + NAD+ ⇌ Acetaldehyde + H+ + NADH | cytosol | 1.1.1.1, 1.1.1.71 | g.2212.peg.2269 or g.2212.peg.2269 | -
ALDD2x: Aldehyde Dehydrogenase (Acetaldehyde, NAD) | Acetaldehyde + H2O + NAD+ → Acetate + 2 H+ + NADH | cytosol | 1.2.1.3, 1.2.1.5 | g.2212.peg.2300 or g.2212.peg.1300 or g.2212.peg.1211 | -
ACS: Acetyl Coenzyme A Synthetase | Acetate + ATP + CoA → Acetyl-CoA + AMP + Diphosphate | cytosol | 6.2.1.1 | g.2212.peg.2006 | -
THMPPC: Thiamin diphosphate carboxylase | Acetaldehyde + Thiamine diphosphate ⇌ Hydroxy ethyl Thiamin diphosphate | cytosol | - | g.2212.peg.637 or g.2212.peg.637 | -
ENO: Enolase | D-Glycerate 2-phosphate ⇌ H2O + Phosphoenolpyruvate | cytosol | 4.2.1.11 | 548476.7.414_3.peg | -
PYK: Pyruvate Kinase | ADP + H+ + Phosphoenolpyruvate → ATP + Pyruvate | cytosol | 2.7.1.40 | 548476.7.2001_36.peg | -
LDH_L: L-Lactate Dehydrogenase | L-lactate + NAD+ ⇌ H+ + NADH + Pyruvate | cytosol | 1.1.1.27 | (g.2212.peg.1926 or g.2212.peg.2315) or (g.2212.peg.1926 or g.2212.peg.2315) | -
FRUK: fructose-1-phosphate kinase | ATP + D-Fructose 1-phosphate → ADP + D-Fructose 1,6-bisphosphate + H+ | cytosol | 2.7.1.56 | 548476.3.peg.1516 | -
FBA: Fructose-Bisphosphate Aldolase | D-Fructose 1,6-bisphosphate ⇌ Dihydroxyacetone phosphate + Glyceraldehyde 3-phosphate | cytosol | 4.1.2.13 | 548476.7.992_5.peg | -
TPI: Triose-Phosphate Isomerase | Dihydroxyacetone phosphate ⇌ Glyceraldehyde 3-phosphate | cytosol | 5.3.1.1 | 548476.7.131_45.peg | -
GAPD: Glyceraldehyde-3-Phosphate Dehydrogenase | Glyceraldehyde 3-phosphate + NAD+ + phosphate ⇌ 3-Phospho-D-glyceroyl phosphate + H+ + NADH | cytosol | 1.2.1.12, 1.2.1.59 | 548476.7.133_11.peg | -
ACYP: Acylphosphatase | 3-Phospho-D-glyceroyl phosphate + H2O → 3-Phospho-D-glycerate + H+ + phosphate | cytosol | 3.6.1.7 | g.2212.peg.756 | -
PGK: Phosphoglycerate Kinase | 3-Phospho-D-glycerate + ATP ⇌ 3-Phospho-D-glyceroyl phosphate + ADP | cytosol | 2.7.2.3 | 548476.7.132_30.peg | -
DPGM: Diphosphoglyceromutase | 3-Phospho-D-glyceroyl phosphate ⇌ 2,3-bisphosphonato-D-glycerate(5-) + H+ | cytosol | 5.4.2.4 | g.2212.peg.2263 | -
GAPD_NADP: D-Glyceraldehyde-3-phosphate:NADP+ oxidoreductase(phosphorylating) | Glyceraldehyde 3-phosphate + NADP+ + phosphate ⇌ 3-Phospho-D-glyceroyl phosphate + H+ + NADPH | cytosol | 1.2.1.13, 1.2.1.59 | 548476.7.440_15.peg | -
PGM: Phosphoglycerate Mutase | D-Glycerate 2-phosphate ⇌ 3-Phospho-D-glycerate | cytosol | 5.4.2.1, 5.4.2.11, 5.4.2.12 | 548476.7.1616_33.peg or 548476.7.903_33.peg | -
FBP: Fructose-Bisphosphatase | D-Fructose 1,6-bisphosphate + H2O → D-Fructose 6-phosphate + phosphate | cytosol | 3.1.3.11 | 548476.7.391_10.peg | -
G6PI3: beta-D-Glucose 6-phosphate ketol-isomerase | beta-D-glucose 6-phosphate ⇌ D-Fructose 6-phosphate | cytosol | 5.3.1.9 | g.2212.peg.2015 | -
PFK: Phosphofructokinase | ATP + D-Fructose 6-phosphate → ADP + D-Fructose 1,6-bisphosphate + H+ | cytosol | 2.7.1.11 | 548476.7.219_22.peg | -
PGI: Glucose-6-Phosphate Isomerase | D-Glucose 6-phosphate ⇌ D-Fructose 6-phosphate | cytosol | 5.3.1.9 | 548476.7.531_27.peg | -
GLGC: glucose-1-phosphate adenylyltransferase | ATP + D-Glucose 1-phosphate + H+ → ADP alpha-D-glucoside(2-) + Diphosphate | cytosol | 2.7.7.27 | g.2212.peg.458 and unknown gene | -
GLKKpppi: Polyphosphate glucokinase (EC 2.7.1.63) | D-glucose + triphosphate(5-) → D-Glucose 6-phosphate + H+ + Diphosphate | cytosol | - | 548476.3.peg.1489 | -
G6PI: alpha-D-Glucose 6-phosphate ketol-isomerase | D-Glucose 6-phosphate ⇌ beta-D-glucose 6-phosphate | cytosol | 5.3.1.9 | g.2212.peg.2015 | -
PGMT: Phosphoglucomutase | D-Glucose 1-phosphate ⇌ D-Glucose 6-phosphate | cytosol | 5.4.2.2, 5.4.2.5, 5.4.2.8 | g.2212.peg.1514 | -
HEX1: Hexokinase (D-Glucose:ATP) | ATP + D-glucose → ADP + D-Glucose 6-phosphate + H+ | cytosol | 2.7.1.1, 2.7.1.2 | - | -
PDHc: pyruvate dehydrogenase (dihydrolipoamide dehydrogenase) | dihydrolipoamide + NAD+ → H+ + lipoamide + NADH | cytosol | 1.8.1.4 | g.2212.peg.1074 or g.2212.peg.2535 | -
PEPCK: Phosphoenolpyruvate Carboxykinase (GTP) | GTP + Oxaloacetate → CO2 + GDP + Phosphoenolpyruvate | cytosol | 4.1.1.32 | 548476.7.938_21.peg | -
PFK_2: Phosphofructokinase | ATP + D-Tagatose 6-phosphate → ADP + H+ + D-Tagatose 1,6-biphosphate | cytosol | 2.7.1.11 | (unknown gene and g.2212.peg.960) or g.2212.peg.109 or g.2212.peg.878 | -
r0392: D-Glyceraldehyde:NAD+ Oxidoreductase Ec:1.2.1.3 | D-Glyceraldehyde + H2O + NAD+ ⇌ D-glycerate + 2 H+ + NADH | cytosol | 1.2.1.3 | g.2212.peg.2300 or g.2212.peg.1211 or g.2212.peg.1300 | -

Genes: g.2212.peg.2006, g.2212.peg.756, g.2212.peg.2269, g.2212.peg.2300, g.2212.peg.1300, g.2212.peg.1211, g.2212.peg.2263, 548476.7.414_3.peg, 548476.7.992_5.peg, 548476.7.391_10.peg, 548476.3.peg.1516, g.2212.peg.2015, 548476.7.133_11.peg, 548476.7.440_15.peg, g.2212.peg.458, 548476.3.peg.1489, g.2212.peg.1926, g.2212.peg.2315, g.2212.peg.1074, g.2212.peg.2535, 548476.7.938_21.peg, 548476.7.219_22.peg, g.2212.peg.960, g.2212.peg.109, g.2212.peg.878, 548476.7.531_27.peg, 548476.7.132_30.peg, 548476.7.1616_33.peg, 548476.7.903_33.peg, g.2212.peg.1514, 548476.7.2001_36.peg, g.2212.peg.637, 548476.7.131_45.peg